MapMan bin: RNA biosynthesis > RNA polymerase II-dependent transcription > transcription initiation > TFIIh basal transcription factor complex
Species: Aquilegia oxysepala
Database: MapMan bin assignment (PLAZA 5.0)
Identifier: 15.3.3.5
Parent bin: RNA biosynthesis > RNA polymerase II-dependent transcription > transcription initiation
Child terms with annotated genes: RNA biosynthesis > RNA polymerase II-dependent transcription > transcription initiation > TFIIh basal transcription factor complex > core module (12); RNA biosynthesis > RNA polymerase II-dependent transcription > transcription initiation > TFIIh basal transcription factor complex > CAK kinase module (3)

RNA biosynthesis > RNA polymerase II-dependent transcription > transcription initiation > TFIIh basal transcription factor complex > core module (12):
Aqoxy3G01806, Aqoxy7G00621, Aqoxy7G03331, Aqoxy3G01794, Aqoxy5G02024, Aqoxy7G02591, Aqoxy5G00512, Aqoxy7G02121, Aqoxy1G00680, Aqoxy5G00340, Aqoxy2G00893, Aqoxy3G00950

RNA biosynthesis > RNA polymerase II-dependent transcription > transcription initiation > TFIIh basal transcription factor complex > CAK kinase module (3):
Aqoxy1G01318, Aqoxy5G00653, Aqoxy6G02656
